EMBL GEMs Reichenbachiella agariperforans DSM 26134: Nitrogen metabolism
Organism: Reichenbachiella agariperforans DSM 26134
6 reactions and 5 genes.
The model file names no subsystems; reactions are grouped by the subsystem or pathway that their identifiers have in BiGG, VMH, KEGG or MetaCyc, so a group may be only a fragment of its pathway.

1. Allantoinase, EC 3.5.2.5
   Allantoin + H2O → Allantoate + H+  (cytosol)
   Genes: WP_073122812.1

2. GLYCL 2, EC 2.1.2.10
   CO2 + 5,10-Methylenetetrahydrofolate + Nicotinamide adenine dinucleotide - reduced + Ammonium → Glycine + Nicotinamide adenine dinucleotide + 5,6,7,8-Tetrahydrofolate  (cytosol)
   Genes: WP_073120929.1

3. Carboxylic acid dissociation
   CO2 + H2O ⇌ Carbonic acid  (cytosol)
   Genes: WP_073118543.1 or WP_073124980.1

4. Ferredoxin-nitrate reductase, EC 1.7.7.2
   2 H+ + Nitrate + 2 Reduced ferredoxin → H2O + Nitrite + 2 Oxidized ferredoxin  (cytosol)
   Genes: WP_073118804.1

5. Nitrite Reductase (Ubiquinole-8, periplasm)
   3 Ubiquinol-8 [cytosol] + 2 H+ [periplasm] + Nitrite [periplasm] → 3 Ubiquinone-8 [cytosol] + 2 H2O [periplasm] + Ammonium [periplasm]

6. Ureidoglycolate hydrolase, EC 3.5.3.19
   2 H+ + H2O + (-)-Ureidoglycolate → CO2 + Glyoxylate + 2 Ammonium  (cytosol)